Organism: Labrus bergylta. Proteins placed by automatic annotation (unreviewed entries).

Sub-pathway: lanosterol from farnesyl diphosphate
Step 1 of 3: squalene synthase (EC 2.5.1.21). Genes: ENSLBEG00000011877.1 (A0A3Q3F8C9)
  2 (2E,6E)-farnesyl diphosphate + NADH + H(+) = squalene + 2 diphosphate + NAD(+) [RHEA:32299]
  2 (2E,6E)-farnesyl diphosphate + NADPH + H(+) = squalene + 2 diphosphate + NADP(+) [RHEA:32295]
  presqualene diphosphate + NADH + H(+) = squalene + diphosphate + NAD(+) [RHEA:22228]
  presqualene diphosphate + NADPH + H(+) = squalene + diphosphate + NADP(+) [RHEA:22232]
  2 (2E,6E)-farnesyl diphosphate = presqualene diphosphate + diphosphate [RHEA:22672]
Step 2 of 3: squalene monooxygenase (EC 1.14.14.17). Genes: ENSLBEG00000001655.1 (A0A3Q3E820)
  squalene + reduced [NADPH--hemoprotein reductase] + O2 = (S)-2,3-epoxysqualene + oxidized [NADPH--hemoprotein reductase] + H2O + H(+) [RHEA:25282]

Pathway: lanosterol biosynthesis (terpene metabolism) in Labrus bergylta.
